GDP-L-galactose biosynthesis

Organism: Citrullus lanatus subsp. vulgaris cv. Charleston Gray
Source: WatermelonCyc enzyme list, placed on PMN pathways by enzyme name (computationally predicted pathway/genome database)
The source copy stores no step order; order and directions below are inferred from shared metabolites.

Identifier: PWY-5115
Pathway class: GDP-sugar Biosynthesis
Linked pathways: GDP-α-D-mannose -> GDP-mannose biosynthesis; GDP-β-L-galactose -> L-ascorbate biosynthesis I (L-galactose pathway)
Evidence in the reference record: computational

Summary (from the reference record of this pathway):
General Information: GDP-L-galactose is a nucleotide-sugar that is used as biosynthetic precursor of L-galactosyl residues in polysaccharides and oligosaccharides in plants [PMID 15134748, 14991405]. The L-galactosyl residues of cell wall polysaccharides, as well as those of glycoproteins only represent relatively minor components of those compounds, which helps explain the relative scarcity of information available concerning their biosynthesis. Importantly, GDP-L-galactose is also used in L-ascorbate biosynthesis I (L-galactose pathway) in plants. Enzymatic steps: The key enzyme for the conversion of GDP-D-mannose to GDP-L-galactose is the bifunctional GDP-D-mannose 3",5"-epimerase (GME) which catalyzes the reversible, dual epimerization of GDP-D-mannose into both GDP-L-galactose and GDP-L-gulose [PMID 12954627, 16413588].

Reaction steps:
1. GDP-β-L-gulose <=> GDP-α-D-mannose (EC 5.1.3; RXN-7771)
   no enzyme is linked to this step in the database
2. GDP-α-D-mannose <=> GDP-β-L-galactose (EC 5.1.3.18; RXN-1882)
   enzyme: GDP-D-mannose:GDP-L-gulose epimerase, encoded by CLCG02G016600

Genes (1): CLCG02G016600
